A KEGG organism pathway
Organism: Fervidobacterium ngatamarikiense (Prokaryotes > Bacteria > Thermotogota > Fervidobacterium)
Genes are placed on KEGG's reference pathway by orthology. The organism may not use every step.
Only part of this genome's gene assignments is listed here.

Reactions
  Tetrahydrofolate <=> 5,10-Methylenetetrahydrofolate. 5,10-Methylenetetrahydrofolate + Glycine + H2O <=> Tetrahydrofolate + L-Serine (R00945, EC 2.1.2.1). Catalysed by glycine hydroxymethyltransferase: glyA (JM64_04955).
  5,10-Methenyltetrahydrofolate => Tetrahydrofolate. 5'-Phosphoribosylglycinamide + 5,10-Methenyltetrahydrofolate + H2O <=> 5'-Phosphoribosyl-N-formylglycinamide + Tetrahydrofolate (R04326, EC 2.1.2.2). Catalysed by phosphoribosylglycinamide formyltransferase 1: JM64_07060.
  10-Formyltetrahydrofolate <=> Tetrahydrofolate. 10-Formyltetrahydrofolate + 5'-Phosphoribosylglycinamide <=> Tetrahydrofolate + 5'-Phosphoribosyl-N-formylglycinamide (R04325, EC 2.1.2.2). Catalysed by phosphoribosylglycinamide formyltransferase 1: JM64_07060.

The pathway described above: One carbon pool by folate - Fervidobacterium ngatamarikiense
KEGG pathway fng00670
Class: Metabolism > Metabolism of cofactors and vitamins
